# Pentose phosphate pathway - Proteus vulgaris
KEGG pathway pvg00030
Organism: Proteus vulgaris (Prokaryotes > Bacteria > Enterobacteria > Proteus)
Derived from the reference map by orthology, which does not show that the pathway is active here.
Class: Metabolism > Carbohydrate metabolism

The pentose phosphate pathway is a process of glucose turnover that produces NADPH as reducing equivalents and pentoses as essential parts of nucleotides. There are two different phases in the pathway. One is irreversible oxidative phase in which glucose-6P is converted to ribulose-5P by oxidative decarboxylation, and NADPH is generated. The other is reversible non-oxidative phase in which phosphorylated sugars are interconverted to generate xylulose-5P, ribulose-5P, and ribose-5P. Phosphoribosyl pyrophosphate (PRPP) formed from ribose-5P is an activated compound used in the biosynthesis of histidine and purine/pyrimidine nucleotides. This pathway map also shows the Entner-Doudoroff pathway where 6-P-gluconate is dehydrated and then cleaved into pyruvate and glyceraldehyde-3P.

Pentose phosphate pathway (Pentose phosphate cycle) (module M00004, complete in this genome):
1) beta-D-Glucose 6-phosphate => D-Glucono-1,5-lactone 6-phosphate. beta-D-Glucose 6-phosphate + NADP+ <=> D-Glucono-1,5-lactone 6-phosphate + NADPH + H+ (R02736, EC 1.1.1.363, 1.1.1.49). Catalysed by glucose-6-phosphate 1-dehydrogenase: zwf (CRN77_12270). Alternatively: beta-D-Glucose 6-phosphate + NAD+ <=> D-Glucono-1,5-lactone 6-phosphate + NADH + H+ (R10907, EC 1.1.1.363). Catalysed by glucose-6-phosphate 1-dehydrogenase: zwf.
2) D-Glucono-1,5-lactone 6-phosphate => 6-Phospho-D-gluconate. D-Glucono-1,5-lactone 6-phosphate + H2O <=> 6-Phospho-D-gluconate (R02035, EC 3.1.1.31). Catalysed by 6-phosphogluconolactonase: CRN77_16895.
3) 6-Phospho-D-gluconate => D-Ribulose 5-phosphate. 6-Phospho-D-gluconate + NADP+ <=> D-Ribulose 5-phosphate + CO2 + NADPH + H+ (R01528, EC 1.1.1.44). Catalysed by 6-phosphogluconate dehydrogenase: CRN77_16585. Alternatively: 6-Phospho-D-gluconate + NAD+ <=> D-Ribulose 5-phosphate + CO2 + NADH + H+ (R10221, EC 1.1.1.343). Catalysed by 6-phosphogluconate dehydrogenase: CRN77_16585.
4) D-Ribulose 5-phosphate <=> D-Xylulose 5-phosphate (R01529, EC 5.1.3.1). Catalysed by ribulose-phosphate 3-epimerase: CRN77_04465.
5) From the product of step 3: D-Ribulose 5-phosphate <=> D-Ribose 5-phosphate. D-Ribose 5-phosphate <=> D-Ribulose 5-phosphate (R01056, EC 5.3.1.6). Catalysed by ribose 5-phosphate isomerase A: CRN77_08915; ribose 5-phosphate isomerase B: CRN77_06595.
6) D-Ribose 5-phosphate + D-Xylulose 5-phosphate <=> Sedoheptulose 7-phosphate + D-Glyceraldehyde 3-phosphate. Sedoheptulose 7-phosphate + D-Glyceraldehyde 3-phosphate <=> D-Ribose 5-phosphate + D-Xylulose 5-phosphate (R01641, EC 2.2.1.1). Catalysed by transketolase: tkt (CRN77_00075).
7) Sedoheptulose 7-phosphate + D-Glyceraldehyde 3-phosphate <=> D-Erythrose 4-phosphate + D-Fructose 6-phosphate (R08575, EC 2.2.1.2). Catalysed by transaldolase: tal (CRN77_01135).
8) D-Erythrose 4-phosphate + D-Xylulose 5-phosphate <=> D-Fructose 6-phosphate + D-Glyceraldehyde 3-phosphate. D-Fructose 6-phosphate + D-Glyceraldehyde 3-phosphate <=> D-Erythrose 4-phosphate + D-Xylulose 5-phosphate (R01067, EC 2.2.1.1). Catalysed by transketolase: tkt.
9) D-Fructose 6-phosphate <=> alpha-D-Glucose 6-phosphate. alpha-D-Glucose 6-phosphate <=> D-Fructose 6-phosphate (R13199, EC 5.3.1.9). Catalysed by glucose-6-phosphate isomerase: CRN77_05850.
10) alpha-D-Glucose 6-phosphate <=> beta-D-Glucose 6-phosphate (R02739, EC 5.3.1.9). Catalysed by glucose-6-phosphate isomerase: CRN77_05850.

Entner-Doudoroff pathway, glucose-6P => glyceraldehyde-3P + pyruvate (module M00008, complete in this genome):
1) beta-D-Glucose 6-phosphate => D-Glucono-1,5-lactone 6-phosphate. Reaction R02736 (zwf), as in step 1 of module M00004.
2) D-Glucono-1,5-lactone 6-phosphate => 6-Phospho-D-gluconate. Reaction R02035 (CRN77_16895), as in step 2 of module M00004.
3) 6-Phospho-D-gluconate => 2-Dehydro-3-deoxy-6-phospho-D-gluconate. 6-Phospho-D-gluconate <=> 2-Dehydro-3-deoxy-6-phospho-D-gluconate + H2O (R02036, EC 4.2.1.12). Catalysed by phosphogluconate dehydratase: CRN77_05820.
4) 2-Dehydro-3-deoxy-6-phospho-D-gluconate <=> D-Glyceraldehyde 3-phosphate + Pyruvate (R05605, EC 4.1.2.14). Catalysed by 2-dehydro-3-deoxyphosphogluconate aldolase / (4S)-4-hydroxy-2-oxoglutarate aldolase: CRN77_08395, CRN77_05815.

Formaldehyde assimilation, ribulose monophosphate pathway (module M00345, partly present):
1) D-Ribulose 5-phosphate + Formaldehyde <=> D-arabino-Hex-3-ulose 6-phosphate. Reaction R05338. No gene is listed for this step.
2) D-arabino-Hex-3-ulose 6-phosphate <=> D-Fructose 6-phosphate. Reaction R05339. No gene is listed for this step.
3) D-Fructose 6-phosphate => D-Fructose 1,6-bisphosphate. ATP + D-Fructose 6-phosphate <=> ADP + D-Fructose 1,6-bisphosphate (R00756, EC 2.7.1.11). Catalysed by 6-phosphofructokinase 1: pfkA (CRN77_03680).
4) D-Fructose 1,6-bisphosphate <=> D-Glyceraldehyde 3-phosphate. D-Fructose 1,6-bisphosphate <=> Glycerone phosphate + D-Glyceraldehyde 3-phosphate (R01068, EC 4.1.2.13). Catalysed by fructose-bisphosphate aldolase, class II: CRN77_00060; fructose-bisphosphate aldolase, class I: CRN77_11060.

Further reactions:
* D-Ribose 5-phosphate <=> 5-Phospho-alpha-D-ribose 1-diphosphate. ATP + D-Ribose 5-phosphate <=> AMP + 5-Phospho-alpha-D-ribose 1-diphosphate (R01049, EC 2.7.6.1). Catalysed by ribose-phosphate pyrophosphokinase: CRN77_12045.
* 2-Dehydro-3-deoxy-D-gluconate => 2-Dehydro-3-deoxy-6-phospho-D-gluconate. ATP + 2-Dehydro-3-deoxy-D-gluconate <=> ADP + 2-Dehydro-3-deoxy-6-phospho-D-gluconate (R01541, EC 2.7.1.45). Catalysed by 2-dehydro-3-deoxygluconokinase: CRN77_08400.
* D-Fructose 1,6-bisphosphate => D-Fructose 6-phosphate. D-Fructose 1,6-bisphosphate + H2O <=> D-Fructose 6-phosphate + Orthophosphate (R00762, EC 3.1.3.11). Catalysed by fructose-1,6-bisphosphatase II: glpX (CRN77_11415); fructose-1,6-bisphosphatase I: CRN77_02685.
* alpha-D-Glucose 6-phosphate <=> beta-D-Fructose 6-phosphate (R02740, EC 5.3.1.9). Catalysed by glucose-6-phosphate isomerase: CRN77_05850.
* D-Gluconic acid => 6-Phospho-D-gluconate. ATP + D-Gluconic acid <=> ADP + 6-Phospho-D-gluconate (R01737, EC 2.7.1.12). Catalysed by gluconokinase: CRN77_06285.
* D-Gluconic acid <=> 2-Keto-D-gluconic acid. D-Gluconic acid + NADP+ <=> 2-Keto-D-gluconic acid + NADPH + H+ (R01739, EC 1.1.1.215). Catalysed by glyoxylate/hydroxypyruvate/2-ketogluconate reductase: CRN77_09140.
* D-Ribose <=> D-Ribose 5-phosphate. ATP + D-Ribose <=> ADP + D-Ribose 5-phosphate (R01051, EC 2.7.1.15). Catalysed by ribokinase: CRN77_04380, CRN77_00790, rbsK (CRN77_02250), CRN77_15620, CRN77_11395, CRN77_12695.
* alpha-D-Ribose 1-phosphate <=> D-Ribose 5-phosphate (R01057, EC 5.4.2.2, 5.4.2.7). Catalysed by phosphoglucomutase: CRN77_17160; phosphopentomutase: deoB (CRN77_06825).
* 2-Deoxy-D-ribose 1-phosphate <=> 2-Deoxy-D-ribose 5-phosphate (R02749, EC 5.4.2.7). Catalysed by phosphopentomutase: deoB.
* 2-Deoxy-D-ribose 5-phosphate <=> D-Glyceraldehyde 3-phosphate. 2-Deoxy-D-ribose 5-phosphate <=> D-Glyceraldehyde 3-phosphate + Acetaldehyde (R01066, EC 4.1.2.4). Catalysed by deoxyribose-phosphate aldolase: CRN77_02255, CRN77_06815.
* Deoxyribose <=> 2-Deoxy-D-ribose 5-phosphate. 2-Deoxy-D-ribose 5-phosphate + ADP <=> Deoxyribose + ATP (R02750, EC 2.7.1.15, 2.7.1.229). Catalysed by ribokinase: CRN77_04380, CRN77_00790, rbsK, CRN77_15620, CRN77_11395, CRN77_12695.

Compounds on the reference map, across all species:
Pyruvate; D-Glucose; D-Fructose 6-phosphate; D-Ribose 5-phosphate; D-Glyceraldehyde 3-phosphate; 5-Phospho-alpha-D-ribose 1-diphosphate; D-Ribose; 3-Phospho-D-glycerate; D-Glucono-1,5-lactone; D-Ribulose 5-phosphate; 2-Dehydro-3-deoxy-D-gluconate; beta-D-Glucose; D-Xylulose 5-phosphate; D-Gluconic acid; D-Glycerate; D-Erythrose 4-phosphate; 6-Phospho-D-gluconate; D-Fructose 1,6-bisphosphate; D-Glyceraldehyde; alpha-D-Ribose 1-phosphate; 2-Phospho-D-glycerate; alpha-D-Glucose 6-phosphate; 2-Deoxy-D-ribose 1-phosphate; 2-Deoxy-D-ribose 5-phosphate; D-Ribose 1,5-bisphosphate; beta-D-Glucose 6-phosphate; D-Ribulose 1,5-bisphosphate; 6-Phospho-2-dehydro-D-gluconate; D-Glucono-1,5-lactone 6-phosphate; Deoxyribose; Sedoheptulose; 2-Amino-2-deoxy-D-gluconate; 2-Dehydro-3-deoxy-6-phospho-D-gluconate; Sedoheptulose 7-phosphate; D-arabino-Hex-3-ulose 6-phosphate; 2-Keto-D-gluconic acid; D-Glucosaminate-6-phosphate

Modules complete in this genome:
* Pentose phosphate pathway (Pentose phosphate cycle) (M00004)
* PRPP biosynthesis, ribose-5P => PRPP (M00005)
* Pentose phosphate pathway, oxidative phase, glucose-6P => ribulose-5P (M00006)
* Pentose phosphate pathway, non-oxidative phase, fructose-6P => ribose-5P (M00007)
* Entner-Doudoroff pathway, glucose-6P => glyceraldehyde-3P + pyruvate (M00008)

Related pathways:
* Glycolysis / Gluconeogenesis; Pentose and glucuronate interconversions; Galactose metabolism; Purine metabolism; Pyrimidine metabolism; Histidine metabolism; Glyoxylate and dicarboxylate metabolism; Vitamin B6 metabolism
